Organism: Beta vulgaris
Source: MapMan bin assignment (PLAZA 5.0)

Biosynthetic protein (2):
EL10Ac2g02496, EL10Ac2g02498

Hydoxyethylthiazole kinase (1):
EL10Ac3g06772

MapMan bin: Coenzyme metabolism > thiamine pyrophosphate biosynthesis > thiazole biosynthesis
Identifier: 7.2.2
Parent bin: Coenzyme metabolism > thiamine pyrophosphate biosynthesis
Child terms with annotated genes: Coenzyme metabolism > thiamine pyrophosphate biosynthesis > thiazole biosynthesis > biosynthetic protein (Thi4) (2); Coenzyme metabolism > thiamine pyrophosphate biosynthesis > thiazole biosynthesis > hydoxyethylthiazole kinase (1)
